Organism: Paraburkholderia sediminicola. Proteins placed by automatic annotation (unreviewed entries).

Member: 6-carboxytetrahydropterin synthase (EC 4.1.2.50). Genes: LMG24238_06137 (A0A419U791)
  7,8-dihydroneopterin 3'-triphosphate + H2O = 6-carboxy-5,6,7,8-tetrahydropterin + triphosphate + acetaldehyde + 2 H(+) [RHEA:27966]
Member: 7-carboxy-7-deazaguanine synthase (EC 4.3.99.3). Genes: queE (LMG24238_06138, A0A6J5CGY7)
  6-carboxy-5,6,7,8-tetrahydropterin + H(+) = 7-carboxy-7-carbaguanine + NH4(+) [RHEA:27974]
Member: 7-cyano-7-deazaguanine synthase (EC 6.3.4.20). Genes: queC (LMG24238_06139, A0A6J5CJ73)
  7-carboxy-7-carbaguanine + NH4(+) + 2 ATP = 7-cyano-7-carbaguanine + 2 AMP + 2 diphosphate + 2 H(+) [RHEA:27982]

Pathway: 7-cyano-7-deazaguanine biosynthesis (purine metabolism) in Paraburkholderia sediminicola.
